Propanoate metabolism - Stenotrophomonas maltophilia K279a
KEGG pathway sml00640
Organism: Stenotrophomonas maltophilia K279a (Prokaryotes > Bacteria > other Gammaproteobacteria > Stenotrophomonas)
The steps and any description are KEGG's general ones. This genome's genes are matched to them by orthology.
Class: Metabolism > Carbohydrate metabolism

Methylcitrate cycle (module M00982, complete in this genome)
1) Oxaloacetate + Propanoyl-CoA <=> 2-Methylcitrate. 2-Methylcitrate + CoA <=> Propanoyl-CoA + Oxaloacetate + H2O (R00931, EC 2.3.3.5). Catalysed by 2-methylcitrate synthase: prpC (Smlt3609).
2) 2-Methylcitrate => 2-Methyl-trans-aconitate. 2-Methylcitrate <=> 2-Methyl-trans-aconitate + H2O (R11263, EC 4.2.1.117). Catalysed by 2-methylcitrate dehydratase (2-methyl-trans-aconitate forming): acnA (Smlt3608).
3) 2-Methyl-trans-aconitate <=> (Z)-But-2-ene-1,2,3-tricarboxylate (R11264, EC 5.3.3.-). Catalysed by 2-methylaconitate isomerase: Smlt3605.
* Alternative to steps 2-3: 2-Methylcitrate => (Z)-But-2-ene-1,2,3-tricarboxylate. 2-Methylcitrate <=> (Z)-But-2-ene-1,2,3-tricarboxylate + H2O (R04424, EC 4.2.1.79). Catalysed by 2-methylcitrate dehydratase: prpD (Smlt3604).
4) (Z)-But-2-ene-1,2,3-tricarboxylate <=> (2S,3R)-3-Hydroxybutane-1,2,3-tricarboxylate. (2S,3R)-3-Hydroxybutane-1,2,3-tricarboxylate <=> (Z)-But-2-ene-1,2,3-tricarboxylate + H2O (R04425, EC 4.2.1.99). Catalysed by aconitate hydratase 2 / 2-methylisocitrate dehydratase: acnB (Smlt2245).
5) (2S,3R)-3-Hydroxybutane-1,2,3-tricarboxylate <=> Succinate. (2S,3R)-3-Hydroxybutane-1,2,3-tricarboxylate <=> Pyruvate + Succinate (R00409, EC 4.1.3.30). Catalysed by methylisocitrate lyase: prpB (Smlt3610).
6) Succinate => Fumarate. Quinone + Succinate <=> Hydroquinone + Fumarate (R02164, EC 1.3.5.1). Catalysed by succinate dehydrogenase flavoprotein subunit: sdhA (Smlt1798); succinate dehydrogenase iron-sulfur subunit: sdhB (Smlt1799); succinate dehydrogenase cytochrome b subunit: sdhC (Smlt1796); succinate dehydrogenase membrane anchor subunit: sdhD (Smlt1797).
7) Fumarate => (S)-Malate. (S)-Malate <=> Fumarate + H2O (R01082, EC 4.2.1.2). Catalysed by fumarate hydratase, class I: Smlt3222; fumarate hydratase, class II: fumC (Smlt3191).
8) (S)-Malate => Oxaloacetate. (S)-Malate + NAD+ <=> Oxaloacetate + NADH + H+ (R00342, EC 1.1.1.37). Catalysed by malate dehydrogenase: mdh (Smlt0944). Alternatively: (S)-Malate + Quinone <=> Oxaloacetate + Hydroquinone (R00361, EC 1.1.5.4). Catalysed by malate dehydrogenase (quinone): mqo (Smlt1234).

Further reactions
* Propenoyl-CoA <=> 3-Hydroxypropionyl-CoA. 3-Hydroxypropionyl-CoA <=> Propenoyl-CoA + H2O (R03045, EC 4.2.1.17). Catalysed by 3-hydroxyacyl-CoA dehydrogenase / enoyl-CoA hydratase / 3-hydroxybutyryl-CoA epimerase: Smlt3556.
* 3-Oxopropanoate => Acetyl-CoA. 3-Oxopropanoate + CoA + NAD+ <=> Acetyl-CoA + CO2 + NADH + H+ (R00705, EC 1.2.1.18, 1.2.1.27). Catalysed by malonate-semialdehyde dehydrogenase (acetylating) / methylmalonate-semialdehyde dehydrogenase: Smlt0264.
* 3-Oxopropanoate => Acetyl-CoA. 3-Oxopropanoate + CoA + NADP+ <=> Acetyl-CoA + CO2 + NADPH + H+ (R00706, EC 1.2.1.18). Catalysed by malonate-semialdehyde dehydrogenase (acetylating) / methylmalonate-semialdehyde dehydrogenase: Smlt0264.
* Propanoyl-CoA <=> Propionyladenylate. Propionyladenylate + CoA <=> AMP + Propanoyl-CoA (R00926, EC 6.2.1.1, 6.2.1.17). Catalysed by acetyl-CoA synthetase: acsA (Smlt4623); propionyl-CoA synthetase: prpE (Smlt0947).
* Propionyladenylate <=> Propanoate. ATP + Propanoate <=> Diphosphate + Propionyladenylate (R01354, EC 6.2.1.1, 6.2.1.17). Catalysed by acetyl-CoA synthetase: acsA; propionyl-CoA synthetase: prpE.
* Thiamin diphosphate + 2-Oxobutanoate => 2-(alpha-Hydroxypropyl)thiamine diphosphate. 2-Oxobutanoate + Thiamin diphosphate <=> 2-(alpha-Hydroxypropyl)thiamine diphosphate + CO2 (R10996, EC 1.2.4.4). Catalysed by 2-oxoisovalerate dehydrogenase E1 component subunit alpha: pdhA (Smlt4338); 2-oxoisovalerate dehydrogenase E1 component subunit beta: Smlt4339; 2-oxoisovalerate dehydrogenase E1 component: Smlt3207.
* 2-(alpha-Hydroxypropyl)thiamine diphosphate + Enzyme N6-(lipoyl)lysine <=> Enzyme N6-(S-propyldihydrolipoyl)lysine + Thiamin diphosphate (R10997, EC 1.2.4.4). Catalysed by 2-oxoisovalerate dehydrogenase E1 component subunit alpha: pdhA; 2-oxoisovalerate dehydrogenase E1 component subunit beta: Smlt4339; 2-oxoisovalerate dehydrogenase E1 component: Smlt3207.
* Enzyme N6-(S-propyldihydrolipoyl)lysine => Enzyme N6-(dihydrolipoyl)lysine + Propanoyl-CoA. Propanoyl-CoA + Enzyme N6-(dihydrolipoyl)lysine <=> CoA + Enzyme N6-(S-propyldihydrolipoyl)lysine (R10998, EC 2.3.1.168). Catalysed by 2-oxoisovalerate dehydrogenase E2 component (dihydrolipoyl transacylase): Smlt4341.
* Enzyme N6-(dihydrolipoyl)lysine => Enzyme N6-(lipoyl)lysine. Enzyme N6-(dihydrolipoyl)lysine + NAD+ <=> Enzyme N6-(lipoyl)lysine + NADH + H+ (R07618, EC 1.8.1.4). Catalysed by dihydrolipoyl dehydrogenase: lpdA (Smlt4120), odhL (Smlt3199).
* Propenoyl-CoA => Propanoyl-CoA. Propanoyl-CoA + NADP+ <=> Propenoyl-CoA + NADPH + H+ (R00919, EC 1.3.1.-). Catalysed by acrylyl-CoA reductase (NADPH): Smlt3027, Smlt3597.
* 3-Oxopropanoate <=> beta-Alanine. L-Alanine + 3-Oxopropanoate <=> Pyruvate + beta-Alanine (R00907, EC 2.6.1.18). Catalysed by beta-alanine--pyruvate transaminase: aptA (Smlt1570).
* beta-Alanine <=> 3-Oxopropanoate. beta-Alanine + 2-Oxoglutarate <=> 3-Oxopropanoate + L-Glutamate (R00908, EC 2.6.1.19). Catalysed by 4-aminobutyrate aminotransferase / (S)-3-amino-2-methylpropionate transaminase / 5-aminovalerate transaminase: dat (Smlt1415).
* Acetyl-CoA => Malonyl-CoA. ATP + Acetyl-CoA + HCO3- <=> ADP + Orthophosphate + Malonyl-CoA (R00742, EC 6.4.1.2). Catalysed by acetyl-CoA carboxylase, biotin carboxylase subunit: accC (Smlt4241); acetyl-CoA carboxylase carboxyl transferase subunit alpha: accA (Smlt1490); acetyl-CoA carboxylase carboxyl transferase subunit beta: accD (Smlt3415); acetyl-CoA carboxylase biotin carboxyl carrier protein: accB (Smlt4240).
* (S)-Methylmalonate semialdehyde => Propanoyl-CoA. (S)-Methylmalonate semialdehyde + CoA + NAD+ <=> Propanoyl-CoA + CO2 + NADH + H+ (R00935, EC 1.2.1.27). Catalysed by malonate-semialdehyde dehydrogenase (acetylating) / methylmalonate-semialdehyde dehydrogenase: Smlt0264.
* Succinate <=> Succinyl-CoA. ATP + Succinate + CoA <=> ADP + Orthophosphate + Succinyl-CoA (R00405, EC 6.2.1.5). Catalysed by succinyl-CoA synthetase alpha subunit: sucD (Smlt3752); succinyl-CoA synthetase beta subunit: sucC (Smlt3753).

Compounds on the reference map, across all species
Acetyl-CoA; Succinate; Thiamin diphosphate; Malonyl-CoA; Succinyl-CoA; beta-Alanine; Propanoyl-CoA; 2-Oxobutanoate; Glycerone phosphate; Propanoate; (S)-Lactate; 3-Oxopropanoate; (S)-Lactaldehyde; Propanal; Acrylic acid; Methylglyoxal; Propane-1,2-diol; (S)-Methylmalonyl-CoA; Propynoate; Lactoyl-CoA; Propenoyl-CoA; 3-Hydroxypropanoate; (R)-Methylmalonyl-CoA; Methylmalonate; 2-Methylcitrate; beta-Alanyl-CoA; Propanoyl phosphate; (Z)-But-2-ene-1,2,3-tricarboxylate; (2S,3R)-3-Hydroxybutane-1,2,3-tricarboxylate; Hydroxyacetone; 3-Hydroxypropionyl-CoA; Propane-1-ol; Propionyladenylate; 2-Hydroxybutanoic acid; 3-Oxopropionyl-CoA; (S)-Methylmalonate semialdehyde; Enzyme N6-(lipoyl)lysine; Enzyme N6-(dihydrolipoyl)lysine; 2-(alpha-Hydroxypropyl)thiamine diphosphate; Enzyme N6-(S-propyldihydrolipoyl)lysine; 2-Methyl-trans-aconitate

Modules complete in this genome
* Methylcitrate cycle (M00982)

Related pathways
* Glycolysis / Gluconeogenesis; Citrate cycle (TCA cycle); Glycine, serine and threonine metabolism; Cysteine and methionine metabolism; Valine, leucine and isoleucine degradation; beta-Alanine metabolism; Pyruvate metabolism; C5-Branched dibasic acid metabolism; Pantothenate and CoA biosynthesis
